Pathway: Epithelial cell signaling in Helicobacter pylori infection - Sulfurospirillum barnesii
KEGG pathway sba05120
Organism: Sulfurospirillum barnesii (Prokaryotes > Bacteria > Campylobacterota > Sulfurospirillum)
Genes are placed on KEGG's reference pathway by orthology. The organism may not use every step.
Class: Human Diseases > Infectious disease: bacterial

Two major virulence factors of H. pylori are the vacuolating cytotoxin (VacA) and the cag type-IV secretion system (T4SS) and its translocated effector protein, cytotoxin-associated antigen A (CagA). VacA binds to lipid rafts and glycosylphosphatidylinositol-anchored proteins (GPI-APs) of the target cell membrane. After insertion into the plasma membrane, VacA channels are endocytosed and eventually reach late endosomal compartments, increasing their permeability to anions with enhancement of the electrogenic vacuolar ATPase (v-ATPase) proton pump. In the presence of weak bases, osmotically active acidotropic ions will accumulate in the endosomes. This leads to water influx and vesicle swelling, an essential step in vacuole formation. In addition, it is reported that the VacA cleavage product binds to the tyrosine phosphatase receptor zeta (Ptprz) on epithelial cells and the induced signaling leads to the phosphorylation of the G protein-coupled receptor kinase-interactor 1 (Git1) and induces ulcerogenesis in mice. The other virulence factor cag T4SS mediates the translocation of the effector protein CagA, which is subsequently phosphorylated by a Src kinase. Phosphorylated CagA interacts with the protein tyrosine phosphatase SHP-2, thus stimulating its phosphatase activity. Activated SHP-2 is able to induce MAPK signalling through Ras/Raf-dependent and -independent mechanisms. Deregulation of this pathway by CagA may lead to abnormal proliferation and movement of gastric epithelial cells.

[Genes]
* Sulba_1725: collagenase-like protease [K08303; EC 3.4.-.-]
